Valine, leucine and isoleucine biosynthesis - Staphylococcus pasteuri
KEGG pathway spas00290
Organism: Staphylococcus pasteuri (Prokaryotes > Bacteria > Bacilli > Staphylococcus)
The steps and any description are KEGG's general ones. This genome's genes are matched to them by orthology.
Class: Metabolism > Amino acid metabolism

## Valine/isoleucine biosynthesis, pyruvate => valine / 2-oxobutanoate => isoleucine (module M00019, complete in this genome)
1. Pyruvate => (S)-2-Acetolactate. (S)-2-Acetolactate + CO2 <=> 2 Pyruvate (R00226, EC 2.2.1.6). Catalysed by acetolactate synthase I/II/III large subunit: STP1_0497, STP1_1097; acetolactate synthase I/III small subunit: STP1_0498.
2. (S)-2-Acetolactate <=> 3-Hydroxy-3-methyl-2-oxobutanoic acid (R05071, EC 1.1.1.86). Catalysed by ketol-acid reductoisomerase: STP1_0499.
3. 3-Hydroxy-3-methyl-2-oxobutanoic acid <=> (R)-2,3-Dihydroxy-3-methylbutanoate. (R)-2,3-Dihydroxy-3-methylbutanoate + NADP+ <=> 3-Hydroxy-3-methyl-2-oxobutanoic acid + NADPH + H+ (R04440, EC 1.1.1.86). Catalysed by ketol-acid reductoisomerase: STP1_0499.
Alternative to steps 2-3: (S)-2-Acetolactate => (R)-2,3-Dihydroxy-3-methylbutanoate. (R)-2,3-Dihydroxy-3-methylbutanoate + NADP+ <=> (S)-2-Acetolactate + NADPH + H+ (R04439, EC 1.1.1.86). Catalysed by ketol-acid reductoisomerase: STP1_0499.
4. (R)-2,3-Dihydroxy-3-methylbutanoate => 3-Methyl-2-oxobutanoic acid. (R)-2,3-Dihydroxy-3-methylbutanoate <=> 3-Methyl-2-oxobutanoic acid + H2O (R04441, EC 4.2.1.9). Catalysed by dihydroxy-acid dehydratase: STP1_0496.
5. 3-Methyl-2-oxobutanoic acid => L-Valine. L-Valine + 2-Oxoglutarate <=> 3-Methyl-2-oxobutanoic acid + L-Glutamate (R01214, EC 2.6.1.42). Catalysed by branched-chain amino acid aminotransferase: STP1_1643.
6. New starting compound: 2-Oxobutanoate => (S)-2-Aceto-2-hydroxybutanoate. Pyruvate + 2-Oxobutanoate <=> (S)-2-Aceto-2-hydroxybutanoate + CO2 (R08648, EC 2.2.1.6). Catalysed by acetolactate synthase I/II/III large subunit: STP1_0497, STP1_1097; acetolactate synthase I/III small subunit: STP1_0498.
7. (S)-2-Aceto-2-hydroxybutanoate <=> (R)-3-Hydroxy-3-methyl-2-oxopentanoate (R05069, EC 1.1.1.86). Catalysed by ketol-acid reductoisomerase: STP1_0499.
8. (R)-3-Hydroxy-3-methyl-2-oxopentanoate <=> (R)-2,3-Dihydroxy-3-methylpentanoate. (R)-2,3-Dihydroxy-3-methylpentanoate + NADP+ <=> (R)-3-Hydroxy-3-methyl-2-oxopentanoate + NADPH + H+ (R05068, EC 1.1.1.86). Catalysed by ketol-acid reductoisomerase: STP1_0499.
9. (R)-2,3-Dihydroxy-3-methylpentanoate => (S)-3-Methyl-2-oxopentanoic acid. (R)-2,3-Dihydroxy-3-methylpentanoate <=> (S)-3-Methyl-2-oxopentanoic acid + H2O (R05070, EC 4.2.1.9). Catalysed by dihydroxy-acid dehydratase: STP1_0496.
10. (S)-3-Methyl-2-oxopentanoic acid => L-Isoleucine. L-Isoleucine + 2-Oxoglutarate <=> (S)-3-Methyl-2-oxopentanoic acid + L-Glutamate (R02199, EC 2.6.1.42). Catalysed by branched-chain amino acid aminotransferase: STP1_1643.

## Leucine biosynthesis, 2-oxoisovalerate => 2-oxoisocaproate (module M00432, complete in this genome)
1. 3-Methyl-2-oxobutanoic acid + Acetyl-CoA => alpha-Isopropylmalate. alpha-Isopropylmalate + CoA <=> Acetyl-CoA + 3-Methyl-2-oxobutanoic acid + H2O (R01213, EC 2.3.3.13). Catalysed by 2-isopropylmalate synthase: STP1_0500.
2. alpha-Isopropylmalate <=> (2R,3S)-3-Isopropylmalate. alpha-Isopropylmalate <=> 2-Isopropylmaleate + H2O (R03968, EC 4.2.1.33). Catalysed by 3-isopropylmalate/(R)-2-methylmalate dehydratase large subunit: STP1_0502; 3-isopropylmalate/(R)-2-methylmalate dehydratase small subunit: STP1_0503. Then: (2R,3S)-3-Isopropylmalate <=> 2-Isopropylmaleate + H2O (R04001, EC 4.2.1.33). Catalysed by 3-isopropylmalate/(R)-2-methylmalate dehydratase large subunit: STP1_0502; 3-isopropylmalate/(R)-2-methylmalate dehydratase small subunit: STP1_0503.
3. (2R,3S)-3-Isopropylmalate => 4-Methyl-2-oxopentanoate. (2R,3S)-3-Isopropylmalate + NAD+ <=> (2S)-2-Isopropyl-3-oxosuccinate + NADH + H+ (R04426, EC 1.1.1.85). Catalysed by 3-isopropylmalate dehydrogenase: STP1_0501. Then: 4-Methyl-2-oxopentanoate + CO2 <=> (2S)-2-Isopropyl-3-oxosuccinate (R01652). Non-enzymatic.

## Isoleucine biosynthesis, pyruvate => 2-oxobutanoate (module M00535, partly present)
1. Pyruvate => (R)-2-Methylmalate. Reaction R07399. No gene is listed for this step.
2. (R)-2-Methylmalate => 2-Methylmaleate. (R)-2-Methylmalate <=> 2-Methylmaleate + H2O (R03896, EC 4.2.1.35). Catalysed by 3-isopropylmalate/(R)-2-methylmalate dehydratase large subunit: STP1_0502; 3-isopropylmalate/(R)-2-methylmalate dehydratase small subunit: STP1_0503.
3. 2-Methylmaleate => D-erythro-3-Methylmalate. 2-Methylmaleate + H2O <=> D-erythro-3-Methylmalate (R03898, EC 4.2.1.35). Catalysed by 3-isopropylmalate/(R)-2-methylmalate dehydratase large subunit: STP1_0502; 3-isopropylmalate/(R)-2-methylmalate dehydratase small subunit: STP1_0503.
4. D-erythro-3-Methylmalate => 2-Oxobutanoate. 2-Oxobutanoate + CO2 + NADH + H+ <=> D-erythro-3-Methylmalate + NAD+ (R00994, EC 1.1.1.85). Catalysed by 3-isopropylmalate dehydrogenase: STP1_0501.

## Further reactions
L-Threonine => 2-Oxobutanoate. L-Threonine <=> 2-Oxobutanoate + Ammonia (R00996, EC 4.3.1.19). Catalysed by threonine dehydratase: STP1_0504.
3-Methyl-2-oxobutanoic acid => L-Valine. L-Valine + H2O + NAD+ <=> 3-Methyl-2-oxobutanoic acid + Ammonia + NADH + H+ (R01434, EC 1.4.1.9). Catalysed by leucine dehydrogenase: STP1_1538.
(S)-3-Methyl-2-oxopentanoic acid => L-Isoleucine. L-Isoleucine + NAD+ + H2O <=> (S)-3-Methyl-2-oxopentanoic acid + Ammonia + NADH + H+ (R02196, EC 1.4.1.9). Catalysed by leucine dehydrogenase: STP1_1538.
L-Leucine <=> 4-Methyl-2-oxopentanoate. L-Leucine + H2O + NAD+ <=> 4-Methyl-2-oxopentanoate + Ammonia + NADH + H+ (R01088, EC 1.4.1.9). Catalysed by leucine dehydrogenase: STP1_1538.
L-Leucine <=> 4-Methyl-2-oxopentanoate. L-Leucine + 2-Oxoglutarate <=> 4-Methyl-2-oxopentanoate + L-Glutamate (R01090, EC 2.6.1.42). Catalysed by branched-chain amino acid aminotransferase: STP1_1643.

## Compounds on the reference map, across all species
Pyruvate; Acetyl-CoA; 2-Oxobutanoate; L-Leucine; 3-Methyl-2-oxobutanoic acid; L-Valine; L-Threonine; 4-Methyl-2-oxopentanoate; L-Isoleucine; (S)-3-Methyl-2-oxopentanoic acid; 2-Methylmaleate; alpha-Isopropylmalate; (R)-2-Methylmalate; 2-Isopropylmaleate; 3-Hydroxy-3-methyl-2-oxobutanoic acid; (2S)-2-Isopropyl-3-oxosuccinate; (R)-2,3-Dihydroxy-3-methylbutanoate; (2R,3S)-3-Isopropylmalate; (S)-2-Aceto-2-hydroxybutanoate; (R)-2,3-Dihydroxy-3-methylpentanoate; (S)-2-Acetolactate; D-erythro-3-Methylmalate; (R)-3-Hydroxy-3-methyl-2-oxopentanoate

## Modules complete in this genome
Valine/isoleucine biosynthesis, pyruvate => valine / 2-oxobutanoate => isoleucine (M00019)
Isoleucine biosynthesis, threonine => 2-oxobutanoate => isoleucine (M00570)
Leucine biosynthesis, 2-oxoisovalerate => 2-oxoisocaproate (M00432)

## Related pathways
Glycine, serine and threonine metabolism; Valine, leucine and isoleucine degradation; Pyruvate metabolism
